Photosynthesis > calvin cycle > transketolase
Brachypodium distachyon, MapMan bin assignment (PLAZA 5.0)

Identifier: 1.2.7
Parent bin: Photosynthesis > calvin cycle

Genes assigned to this bin (2):
- LOC100841910 (transketolase, chloroplastic)
- LOC100837200 (transketolase, chloroplastic)
